Organism: Pandoraea thiooxydans. Proteins placed by automatic annotation (unreviewed entries).

Sub-pathway: glycine from L-threonine
Step 2 of 2: glycine C-acetyltransferase (EC 2.3.1.29). Genes: kbl (ABW99_13365, A0A0G3EPQ2)
  glycine + acetyl-CoA = (2S)-2-amino-3-oxobutanoate + CoA [RHEA:20736]

Pathway: L-threonine degradation via oxydo-reductase pathway (amino-acid degradation) in Pandoraea thiooxydans.
